Nitrogen metabolism in Thermorudis peleae KI4
Subsystem of EMBL GEMs Thermorudis peleae KI4, a genome-scale metabolic model of Thermorudis peleae KI4. It holds 6 reactions and 4 genes.
The model file names no subsystems; reactions are grouped by the subsystem or pathway that their identifiers have in BiGG, VMH, KEGG or MetaCyc, so a group may be only a fragment of its pathway.

- Allantoin + H2O → Allantoate + H+ in the cytosol. Allantoinase (EC 3.5.2.5), encoded by WP_038037295.1 or WP_051913637.1.
- ATP + CO2 + Ammonium ⇌ ADP + Carbamoyl phosphate + 2 H+ in the cytosol. Carbamate kinase (EC 2.7.2.2), encoded by WP_038038192.1.
- 2-Oxoglutarate + L-Glutamine + 2 H+ + 2 Reduced ferredoxin → 2 L-Glutamate + 2 Oxidized ferredoxin in the cytosol. L-glutamate ferredoxin oxidoreductase (EC 1.4.7.1), encoded by WP_051914017.1.
- Menaquinol 8 [cytosol] + Nitrate [periplasm] → Menaquinone 8 [cytosol] + H2O [periplasm] + Nitrite [periplasm]. Nitrate reductase (Menaquinol-8) (periplasm) (EC 1.7.99.4), no gene assigned.
- 3 Menaquinol 8 [cytosol] + 2 H+ [periplasm] + Nitrite [periplasm] → 3 Menaquinone 8 [cytosol] + 2 H2O [periplasm] + Ammonium [periplasm]. Nitrite Reductase (Menaquinole-8, periplasm), no gene assigned.
- 2 H+ + H2O + (-)-Ureidoglycolate → CO2 + Glyoxylate + 2 Ammonium in the cytosol. Ureidoglycolate hydrolase (EC 3.5.3.19), no gene assigned.

Genes: WP_038037295.1, WP_051913637.1, WP_038038192.1, WP_051914017.1